Pentose and glucuronate interconversions in Clostridium baratii str Sullivan
Subsystem of AGORA2 Clostridium baratii str Sullivan, a genome-scale metabolic model of Clostridium baratii str Sullivan, version 2.01. It holds 3 reactions and 4 genes.

- 2-Dehydro-3-deoxy-D-gluconate + ATP -> 2-Dehydro-3-deoxy-D-gluconate 6-phosphate + ADP + H+ in the cytosol. 2-dehydro-3-deoxygluconokinase (EC 2.7.1.178, 2.7.1.45), encoded by U729_RS12330 or U729_RS14460.
- H+ + (R)-lactaldehyde + NADPH <-> (R)-propane-1,2-diol + NADP+ in the cytosol. Lacaldehyde reductase (R-propane-1,2-diol forming), NADPH (EC 1.1.1.21), encoded by U729_RS04040.
- L-Ribulose 5-phosphate <-> D-xylulose 5-phosphate(2-) in the cytosol. L-ribulose-phosphate 4-epimerase (EC 5.1.3.4), encoded by U729_RS09685.

Genes: U729_RS12330, U729_RS14460, U729_RS04040, U729_RS09685